Transport, extracellular in Rhizobium rubi NBRC 13261
Subsystem of EMBL GEMs Rhizobium rubi NBRC 13261, a genome-scale metabolic model of Rhizobium rubi NBRC 13261. It holds 28 reactions and 22 genes.
The model file names no subsystems; reactions are grouped by the subsystem or pathway that their identifiers have in BiGG, VMH, KEGG or MetaCyc, so a group may be only a fragment of its pathway.

1. Acetoacetate transport via proton symport
   Acetoacetate [extracellular space] + H+ [extracellular space] <=> Acetoacetate [cytosol] + H+ [cytosol]

2. Acetaldehyde reversible transport
   Acetaldehyde [extracellular space] <=> Acetaldehyde [cytosol]
   Genes: none (spontaneous)

3. 2 oxoglutarate reversible transport via symport
   2-Oxoglutarate [extracellular space] + H+ [extracellular space] <=> 2-Oxoglutarate [cytosol] + H+ [cytosol]
   Genes: WP_045229205.1

4. L arganine reversible transport via proton symport
   L-Arginine [extracellular space] + H+ [extracellular space] => L-Arginine [cytosol] + H+ [cytosol]
   Genes: WP_045228363.1

5. ARGtiDF
   L-Arginine [extracellular space] <=> L-Arginine [cytosol]
   Genes: WP_045228363.1

6. Aspartate transport via proton symport (2 H)
   L-Aspartate [extracellular space] + 2 H+ [extracellular space] => L-Aspartate [cytosol] + 2 H+ [cytosol]
   Genes: WP_045229280.1

7. Benzoate transport (diffusion)
   Benzoate [extracellular space] <=> Benzoate [cytosol]
   Genes: none (spontaneous)

8. Choline transport via proton symport
   Choline [extracellular space] + H+ [extracellular space] <=> Choline [cytosol] + H+ [cytosol]
   Genes: WP_045230847.1

9. CO2 transporter via diffusion
   CO2 [extracellular space] <=> CO2 [cytosol]
   Genes: none (spontaneous)

10. Deoxyribose transport via ABC system
   ATP [cytosol] + H2O [cytosol] + Deoxyribose [extracellular space] => ADP [cytosol] + H+ [cytosol] + Phosphate [cytosol] + Deoxyribose [cytosol]

11. Ethanolamine transport via diffusion  extracellular
   Ethanolamine [extracellular space] <=> Ethanolamine [cytosol]

12. Fumarate transport via proton symport (2 H)
   Fumarate [extracellular space] + 2 H+ [extracellular space] => Fumarate [cytosol] + 2 H+ [cytosol]
   Genes: WP_045229280.1

13. H2O transport via diffusion
   H2O [extracellular space] <=> H2O [cytosol]
   Genes: none (spontaneous)

14. H2St
   Hydrogen sulfide [extracellular space] <=> Hydrogen sulfide [cytosol]
   Genes: none (spontaneous)

15. Potassium reversible transport  via proton symport
   H+ [extracellular space] + Potassium [extracellular space] => H+ [cytosol] + Potassium [cytosol]
   Genes: WP_045228980.1 or WP_045232290.1

16. LYStiDF
   L-Lysine [extracellular space] <=> L-Lysine [cytosol]
   Genes: WP_045228363.1

17. Malate transport via proton symport (2 H)
   2 H+ [extracellular space] + L-Malate [extracellular space] => 2 H+ [cytosol] + L-Malate [cytosol]
   Genes: WP_045229280.1

18. Maltotetraose transport via ABC system, EC 3.6.3
   ATP [cytosol] + H2O [cytosol] + Maltotetraose [extracellular space] => ADP [cytosol] + H+ [cytosol] + Maltotetraose [cytosol] + Phosphate [cytosol]
   Genes: WP_045229100.1 and WP_045229102.1 and WP_045229476.1

19. Sodium proton antiporter  HNA is 11
   Sodium [cytosol] + H+ [extracellular space] => H+ [cytosol] + Sodium [extracellular space]
   Genes: WP_045228456.1 or WP_045228697.1 or WP_045229837.1 or WP_045229841.1 or WP_045231216.1 or WP_045231218.1 or WP_045231219.1 or WP_045231220.1 or WP_045231221.1

20. Nicotinamide acid uptake
   Nicotinamide [extracellular space] => Nicotinamide [cytosol]

21. Ammonia reversible transport
   Ammonium [extracellular space] <=> Ammonium [cytosol]
   Genes: WP_045230925.1 (can also be spontaneous)

22. O2 transport  diffusion
   O2 [extracellular space] <=> O2 [cytosol]
   Genes: none (spontaneous)

23. Ornithine transport via diffusion
   Ornithine [extracellular space] <=> Ornithine [cytosol]
   Genes: WP_045228363.1

24. Phosphate reversible transport via symport
   H+ [extracellular space] + Phosphate [extracellular space] <=> H+ [cytosol] + Phosphate [cytosol]
   Genes: WP_045229754.1 or WP_045232055.1

25. L proline reversible transport via proton symport
   H+ [extracellular space] + L-Proline [extracellular space] <=> H+ [cytosol] + L-Proline [cytosol]
   Genes: WP_045229205.1

26. SO4t4 2
   2 Sodium [extracellular space] + Sulfate [extracellular space] => 2 Sodium [cytosol] + Sulfate [cytosol]
   Genes: WP_045228314.1

27. Spermidine transport out via proton antiport
   Spermidine [cytosol] + H+ [extracellular space] => H+ [cytosol] + Spermidine [extracellular space]

28. Succinate transport via proton symport (2 H)
   2 H+ [extracellular space] + Succinate [extracellular space] => 2 H+ [cytosol] + Succinate [cytosol]
   Genes: WP_045229280.1

Genes: WP_045229205.1, WP_045228363.1, WP_045229280.1, WP_045230847.1, WP_045228980.1, WP_045232290.1, WP_045229100.1, WP_045229102.1, WP_045229476.1, WP_045228456.1, WP_045228697.1, WP_045229837.1, WP_045229841.1, WP_045231216.1, WP_045231218.1, WP_045231219.1, WP_045231220.1, WP_045231221.1, WP_045230925.1, WP_045229754.1, WP_045232055.1, WP_045228314.1